EMBL GEMs Lactobacillus concavus DSM 17758: Aromatic Compounds Degradation, B Ketoadipate pathway
Organism: Lactobacillus concavus DSM 17758
6 reactions and 3 genes.
The model file names no subsystems; reactions are grouped by the subsystem or pathway that their identifiers have in BiGG, VMH, KEGG or MetaCyc, so a group may be only a fragment of its pathway.

reaction | equation | compartment | EC | gene rule | PMID
DHSKDH: Dehydroshikimate dehydratase | 3-Dehydroshikimate → H2O + 3,4-Dihydroxybenzoate | cytosol | 4.2.1.118 | - | -
PCADYOX: Protocatechuate 3 4 dioxygenase | O2 + 3,4-Dihydroxybenzoate → 2 H+ + Cis,cis-Butadiene-1,2,4-tricarboxylate | cytosol | 1.13.11.3 | - | -
MUCCY_kt: MUCCY kt | H+ + Cis,cis-Butadiene-1,2,4-tricarboxylate → 4-Carboxymuconolactone | cytosol | 5.5.1.2 | - | -
4CMLCL_kt: 4CMLCL kt | H+ + 4-Carboxymuconolactone → CO2 + 5-Oxo-4,5-dihydrofuran-2-acetate | cytosol | 4.1.1.44 | WP_057822899.1 | -
OXOAEL: 3-oxoadipate enol-lactone hydrolase | H2O + 5-Oxo-4,5-dihydrofuran-2-acetate → H+ + 3-Oxoadipate | cytosol | 3.1.1.24 | WP_057823670.1 or WP_057824596.1 | -
3OADPCOAT: 3-oxoadipate CoA-transferase | Succinyl-CoA + 3-Oxoadipate → 3-Oxoadipyl-CoA + Succinate | cytosol | 2.8.3.6 | - | -